Chromatin organisation > DNA methylation > RNA-directed DNA methylation (RdDM) pathway > stabilization factor (SGS3)
Pisum sativum, MapMan bin assignment (PLAZA 5.0)

Identifier: 12.5.1.3
Parent bin: Chromatin organisation > DNA methylation > RNA-directed DNA methylation (RdDM) pathway

Genes assigned to this bin (2):
- Psat1g224240
- Psat5g053480
